Heme O biosynthesis in Tenacibaculum aiptasiae

Class: Porphyrin-containing compound metabolism. Proteins placed by automatic annotation (unreviewed entries).

Sub-pathway: heme O from protoheme
Step 1 of 1: heme o synthase (EC 2.5.1.141). Genes: cyoE (F7018_07270, A0A7J5AMR7)
  heme b + (2E,6E)-farnesyl diphosphate + H2O = Fe(II)-heme o + diphosphate [RHEA:28070]
